# Polyketide sugar unit biosynthesis - Stutzerimonas frequens
KEGG pathway psed00523
Organism: Stutzerimonas frequens (Prokaryotes > Bacteria > other Gammaproteobacteria > Stutzerimonas)
Genes are placed on KEGG's reference pathway by orthology. The organism may not use every step.
Class: Metabolism > Metabolism of terpenoids and polyketides

## dTDP-L-Rha biosynthesis, Glc-1P => dTDP-L-Rha (module M00793, complete in this genome)
1. D-Glucose 1-phosphate => dTDP-glucose. dTTP + D-Glucose 1-phosphate <=> Diphosphate + dTDP-glucose (R02328, EC 2.7.7.24). Catalysed by glucose-1-phosphate thymidylyltransferase: rfbA (DM292_18760).
2. dTDP-glucose => dTDP-4-oxo-6-deoxy-D-glucose. dTDP-glucose <=> dTDP-4-oxo-6-deoxy-D-glucose + H2O (R06513, EC 4.2.1.46). Catalysed by dTDP-glucose 4,6-dehydratase: rfbB (DM292_18755).
3. dTDP-4-oxo-6-deoxy-D-glucose <=> dTDP-4-dehydro-beta-L-rhamnose (R06514, EC 5.1.3.13). Catalysed by dTDP-4-dehydrorhamnose 3,5-epimerase: rfbC (DM292_18765).
4. dTDP-4-dehydro-beta-L-rhamnose => dTDP-L-rhamnose. dTDP-L-rhamnose + NADP+ <=> dTDP-4-dehydro-beta-L-rhamnose + NADPH + H+ (R02777, EC 1.1.1.133). Catalysed by dTDP-4-dehydrorhamnose reductase: rfbD (DM292_18770), rfbD (DM292_02190), DM292_15210.

## Compounds on the reference map, across all species
D-Glucose 1-phosphate; dTDP-4-dehydro-beta-L-rhamnose; dTDP-glucose; dTDP-6-deoxy-beta-L-talose; dTDP-L-rhamnose; dTDP-4-amino-4,6-dideoxy-D-glucose; dTDP-D-glucuronate; dTDP-3,4-dioxo-2,6-dideoxy-D-glucose; dTDP-D-fucose; dTDP-4-dimethylamino-4,6-dideoxy-5-C-methyl-D-allose; dTDP-4-oxo-5-C-methyl-L-rhamnose; dTDP-4-amino-4,6-dideoxy-5-C-methyl-D-allose; dTDP-4-oxo-6-deoxy-D-glucose; dTDP-3-oxo-6-deoxy-D-glucose; dTDP-3-oxo-4,6-dideoxy-D-glucose; dTDP-3-amino-3,4,6-trideoxy-D-glucose; dTDP-D-desosamine; dTDP-6-deoxy-D-allose; dTDP-3-methyl-4-oxo-2,6-dideoxy-L-allose; dTDP-L-mycarose; Maltol; dTDP-L-megosamine; dTDP-L-olivose; dTDP-L-oleandrose; dTDP-4-oxo-2,6-dideoxy-D-glucose; dTDP-3-amino-3,6-dideoxy-D-glucose; dTDP-4-oxo-6-deoxy-D-allose; dTDP-4-oxo-2,6-dideoxy-L-mannose; dTDP-4-oxo-2,6-dideoxy-D-allose; dTDP-D-mycaminose; dTDP-3-amino-2,3,6-trideoxy-4-keto-D-glucose; dTDP-5-dimethyl-L-lyxose; dTDP-3-oxo-2,6-dideoxy-D-glucose; dTDP-2,6-dideoxy-D-kanosamine; dTDP-D-angolosamine; dTDP-4-oxo-2,3,6-trideoxy-D-glucose; dTDP-4-amino-2,3,4,6-tetradeoxy-D-glucose; dTDP-D-forosamine; dTDP-3-methyl-4-oxo-2,6-dideoxy-D-glucose; dTDP-3-amino-3,6-dideoxy-alpha-D-galactopyranose; dTDP-3-dimethylamino-3,6-dideoxy-alpha-D-galactopyranose; dTDP-3-dehydro-6-deoxy-alpha-D-galactopyranose; dTDP-3-acetamido-3,6-dideoxy-alpha-D-galactopyranose; dTDP-alpha-D-fucofuranose; dTDP-3-O-methyl-4-oxo-2,6-dideoxy-L-mannose; dTDP-3-N,N-dimethylamino-2,3,6-trideoxy-4-keto-D-glucose; dTDP-3-N,N-dimethylamino-4-oxo-2,3,6-trideoxy-L-allose; dTDP-4-hydroxyamino-4,6-dideoxy-alpha-D-glucose; dTDP-4-deoxy-4-thio-alpha-D-digitoxose; dTDP-3-O-methyl-beta-L-rhamnose; dTDP-4-oxo-alpha-D-xylose; dTDP-4-oxo-2-deoxy-alpha-D-pentos-2-ene; dTDP-4-oxo-2-deoxy-beta-L-xylose; dTDP-4-amino-2,4-dideoxy-beta-L-xylose; dTDP-4-methylamino-2,4-dideoxy-beta-L-xylose; dTDP-4-ethylamino-3-O-methyl-2,4-dideoxy-L-threo-pentopyranose; dTDP-3-methyl-4-oxo-alpha-D-ribopyranose; dTDP-madurosamine

## Modules complete in this genome
* dTDP-L-Rha biosynthesis, Glc-1P => dTDP-L-Rha (M00793)

## Related pathways
* Novobiocin biosynthesis; Amino sugar and nucleotide sugar metabolism; Streptomycin biosynthesis
